glucosinolate biosynthesis from homomethionine in Hypericibacter adhaerens
Subsystem of Hypericibacter-adhaerens (paromita98/RECONSTRUCTION-OF-GENOME-SCALE-METABOLIC-MODEL), a genome-scale metabolic model of Hypericibacter adhaerens. It holds 7 reactions and 9 genes.

1. L-Cysteine hydrogen-sulfide-lyase (deaminating; pyruvate-forming), EC 4.4.1.1, 4.2.1.15
   H2O + L-Cysteine → H+ + Pyruvate + NH3 + H2S  (cytosol)
   Genes: NZ_CP042582_1_2001682_2000567 or NZ_CP042582_1_2053020_2051755 or NZ_CP042582_1_2345507_2344350 or NZ_CP042582_1_3045948_3047219 or NZ_CP042582_1_3414638_3413553 or NZ_CP042582_1_4412804_4411545 or NZ_CP042582_1_4787414_4786149 or NZ_CP042582_1_4916382_4915231

2. L-Cystine L-Cysteine-lyase (deaminating), EC 4.4.1.1, 4.2.1.15
   H2O + L-Cystine ⇌ Pyruvate + NH3 + Thiocysteine  (cytosol)
   Genes: NZ_CP042582_1_2001682_2000567 or NZ_CP042582_1_2053020_2051755 or NZ_CP042582_1_2345507_2344350 or NZ_CP042582_1_3045948_3047219 or NZ_CP042582_1_3414638_3413553 or NZ_CP042582_1_4412804_4411545 or NZ_CP042582_1_4787414_4786149 or NZ_CP042582_1_4916382_4915231

3. Cystathionine L-homocysteine-lyase (deaminating), EC 4.4.1.13, 4.4.1.6, 4.4.1.8
   H2O + Cystathionine → Pyruvate + NH3 + Homocysteine  (cytosol)
   Genes: NZ_CP042582_1_2762627_2763820

4. Selenocystathionine L-homocysteine-lyase (deaminating), EC 4.4.1.13, 4.4.1.6, 4.4.1.8
   H2O + Selenocystathionine → Pyruvate + NH3 + Selenohomocysteine  (cytosol)
   Genes: NZ_CP042582_1_2762627_2763820

5. S-Alkyl-L-cysteine alkylthiol-lyase (deaminating), EC 4.4.1.13, 4.4.1.6, 4.4.1.8
   H2O + H+ + S-Alkyl-L-cysteine → Pyruvate + NH3 + Alkyl thiol  (cytosol)
   Genes: NZ_CP042582_1_2762627_2763820

6. RS-CH2-CH(NH3+)COO- thiol-lyase (deaminating), EC 4.4.1.13, 4.4.1.6, 4.4.1.8
   H2O + H+ + S-Aryl-L-cysteine → Pyruvate + NH3 + RSH  (cytosol)
   Genes: NZ_CP042582_1_2762627_2763820

7. L-cystathionine L-homocysteine-lyase (deaminating; pyruvate-forming), EC 4.4.1.13, 4.4.1.6, 4.4.1.8
   H2O + (2R)-2-azaniumyl-4-{[(2R)-2-azaniumyl-2-carboxylatoethyl]sulfanyl}butanoate → Pyruvate + NH3 + Homocysteine  (cytosol)
   Genes: NZ_CP042582_1_2762627_2763820